Organism: Rattus rattus
Source: Rat Genome Database Pathway Ontology annotations
Evidence codes: ISO sequence orthology

Genes annotated directly (1):
- Hmgcr (3-hydroxy-3-methylglutaryl-CoA reductase): ISO from SMPDB; ISO PMID:18563955

Genes annotated directly: ISO from SMPDB (20):
- Dhcr24 (24-dehydrocholesterol reductase)
- Ebp (EBP cholestenol delta-isomerase)
- Fdft1 (farnesyl-diphosphate farnesyltransferase 1)
- Fdps (farnesyl diphosphate synthase)
- Ggps1 (geranylgeranyl diphosphate synthase 1)
- Hmgcs1 (3-hydroxy-3-methylglutaryl-CoA synthase 1)
- Hsd17b7 (hydroxysteroid 17-beta dehydrogenase 7)
- Idi1 (isopentenyl-diphosphate delta isomerase 1)
- Lipa (lipase A, lysosomal acid type)
- LOC116904123 (lanosterol 14-alpha demethylase)
- Lss (lanosterol synthase)
- Msmo1 (methylsterol monooxygenase 1)
- Mvd (mevalonate diphosphate decarboxylase)
- Mvk (mevalonate kinase)
- Nsdhl (NAD(P) dependent 3-beta-hydroxysteroid dehydrogenase NSDHL)
- Pmvk (phosphomevalonate kinase)
- Sc5d (sterol-C5-desaturase)
- Soat1 (sterol O-acyltransferase 1)
- Sqle (squalene epoxidase)
- Tm7sf2 (transmembrane 7 superfamily member 2)

Pathway: statin pharmacodynamics pathway
The pathway of statins-target interaction and of the biochemical or physiological responses to drug. Statins are a class of drugs used to lower cholesterol. They act as inhibitors of HMG-CoA reductase, the enzyme that catalyzes an early rate-limiting step in cholesterol biosynthesis. Genetic variations can cause differences in the response of the organism to the drug.
Identifier: PW:0000728
Parent terms: is a statin drug pathway
